Organism: Mus musculus (translated from human by orthology)
Evidence: text mining, prediction, high-throughput screens or automatic expansion of pathway diagrams; not curated as such by hand

Text-mined or predicted regulation:
1. Transcription factors without a cited paper, each regulates transcription of [this gene product]: Cebpa, Ctcf, Egr1, Esr1, Foxa1, Foxp1, Hnf4a, Prdm14, Stat1, Tfap2c [PAZAR, DoRothEA confidence D]; Epas1 [HOCOMOCO, PAZAR, DoRothEA confidence C]; Setdb1 [ENCODE-proximal]

Target: Fem1c
Identifier: Q8CEF1
Protein name: Protein fem-1 homolog C